EMBL GEMs Aromatoleum aromaticum EbN1: Folate Metabolism
Organism: Aromatoleum aromaticum EbN1
13 reactions and 16 genes.
The model file names no subsystems; reactions are grouped by the subsystem or pathway that their identifiers have in BiGG, VMH, KEGG or MetaCyc, so a group may be only a fragment of its pathway.

1. Glycolaldehyde dehydrogenase (GCALDD), EC 1.2.1.21
   Glycolaldehyde + H2O + Nicotinamide adenine dinucleotide => Glycolate + 2 H+ + Nicotinamide adenine dinucleotide - reduced  (cytosol)
   Genes: WP_011237614.1 or WP_011238624.1

2. 2-amino-4-hydroxy-6-hydroxymethyldihydropteridine diphosphokinase (HPPK)
   ATP + 2 Amino 4 hydroxy 6 hydroxymethyl 7 8 dihydropteridine => AMP + H+ + 2 Amino 4 hydroxy 6 hydroxymethyl 7 8 dihydropteridine diphosphate  (cytosol)
   Genes: WP_011239804.1

3. Dihydropteroate synthase (FOLD3), EC 2.5.1.15
   4-Aminobenzoate + 2 Amino 4 hydroxy 6 hydroxymethyl 7 8 dihydropteridine diphosphate => Dihydropteroate + Diphosphate  (cytosol)
   Genes: WP_011238539.1

4. Dihydrofolate reductase (DHFOR2)
   7,8-Dihydrofolate + Nicotinamide adenine dinucleotide phosphate <=> Nicotinamide adenine dinucleotide phosphate - reduced + Folate  (cytosol)
   Genes: WP_011238316.1

5. Folate reductase (FOLR2), EC 1.5.1.3
   Nicotinamide adenine dinucleotide phosphate - reduced + Folate => 7,8-Dihydrofolate + Nicotinamide adenine dinucleotide phosphate  (cytosol)
   Genes: WP_011238316.1

6. 5 formethyltetrahydrofolate cyclo ligase (FTHFCL), EC 6.3.3.2
   5-Formyltetrahydrofolate + ATP => ADP + 5,10-Methenyltetrahydrofolate + Phosphate  (cytosol)
   Genes: WP_085938675.1

7. Methenyltetrahydrofolate cyclohydrolase (MTHFC), EC 3.5.4.9
   H2O + 5,10-Methenyltetrahydrofolate <=> 10-Formyltetrahydrofolate + H+  (cytosol)
   Genes: WP_041645364.1

8. Formyltetrahydrofolate deformylase (FTHFD), EC 3.5.1.10
   10-Formyltetrahydrofolate + H2O => Formate + H+ + 5,6,7,8-Tetrahydrofolate  (cytosol)
   Genes: WP_011237776.1

9. Glycine Cleavage System (GLYCL), EC 2.1.2.10
   Glycine + Nicotinamide adenine dinucleotide + 5,6,7,8-Tetrahydrofolate => CO2 + 5,10-Methylenetetrahydrofolate + Nicotinamide adenine dinucleotide - reduced + Ammonium  (cytosol)
   Genes: (WP_011235935.1 and WP_011239280.1 and WP_011239281.1 and WP_011239282.1) or (WP_011239280.1 and WP_011239281.1 and WP_011239282.1 and WP_011239595.1)

10. Methylenetetrahydrofolate dehydrogenase (NADP) (MTHFD), EC 1.5.1.5
   5,10-Methylenetetrahydrofolate + Nicotinamide adenine dinucleotide phosphate <=> 5,10-Methenyltetrahydrofolate + Nicotinamide adenine dinucleotide phosphate - reduced  (cytosol)
   Genes: WP_041645364.1

11. Tetrahydrofolate aminomethyltransferase (THFAT), EC 2.1.2.10
   H2O + 5,10-Methenyltetrahydrofolate => 5-Formyltetrahydrofolate + H+  (cytosol)
   Genes: WP_011236400.1

12. Methylenetetrahydrofolate dehydrogenase  NAD (MTHFD2i), EC 1.5.1.15
   5,10-Methylenetetrahydrofolate + Nicotinamide adenine dinucleotide => 5,10-Methenyltetrahydrofolate + Nicotinamide adenine dinucleotide - reduced  (cytosol)
   Genes: WP_011238480.1

13. 5 10 methylenetetrahydrofolatereductase  NADPH (MTHFR3), EC 1.5.1.20
   2 H+ + 5,10-Methylenetetrahydrofolate + Nicotinamide adenine dinucleotide phosphate - reduced => 5-Methyltetrahydrofolate + Nicotinamide adenine dinucleotide phosphate  (cytosol)
   Genes: WP_011236870.1

Genes: WP_011238316.1, WP_011238539.1, WP_085938675.1, WP_011237776.1, WP_011237614.1, WP_011238624.1, WP_011235935.1, WP_011239280.1, WP_011239281.1, WP_011239282.1, WP_011239595.1, WP_011239804.1, WP_041645364.1, WP_011238480.1, WP_011236870.1, WP_011236400.1